Organism: Luteibaculum oceani. Proteins placed by automatic annotation (unreviewed entries).

Sub-pathway: protein N(6)-(lipoyl)lysine from octanoyl-[acyl-carrier-protein]
Step 1 of 2: lipoyl(octanoyl) transferase (EC 2.3.1.181). Genes: lipB (FRX97_01630, A0A5C6VKS0)
  octanoyl-[ACP] + L-lysyl-[protein] = N(6)-octanoyl-L-lysyl-[protein] + holo-[ACP] + H(+) [RHEA:17665]
Step 2 of 2: lipoyl synthase (EC 2.8.1.8). Genes: lipA (FRX97_08605, A0A5C6V167)
  [[Fe-S] cluster scaffold protein carrying a second [4Fe-4S](2+) cluster] + N(6)-octanoyl-L-lysyl-[protein] + 2 oxidized [2Fe-2S]-[ferredoxin] + 2 S-adenosyl-L-methionine + 4 H(+) = [[Fe-S] cluster scaffold protein] + N(6)-[(R)-dihydrolipoyl]-L-lysyl-[protein] + 4 Fe(3+) + 2 hydrogen sulfide + 2 5'-deoxyadenosine + 2 L-methionine + 2 reduced [2Fe-2S]-[ferredoxin] [RHEA:16585]

Pathway: protein lipoylation via endogenous pathway (protein modification) in Luteibaculum oceani.
